RNA biosynthesis > RNA polymerase II-dependent transcription > transcription co-activation > TFIId complex > component SPT3/TAF13
Eragrostis curvula, MapMan bin assignment (PLAZA 5.0)

Identifier: 15.3.4.2.8
Parent bin: RNA biosynthesis > RNA polymerase II-dependent transcription > transcription co-activation > TFIId complex

Genes assigned to this bin (1):
- EJB05_30630
